D-serine degradation

Organism: Brassica oleracea var. capitata
Source: Boleracea_capitataCyc enzyme list, placed on PMN pathways by enzyme name (computationally predicted pathway/genome database)

Reaction steps:
1. D-serine => 2-aminoprop-2-enoate + H2O (RXN-15581)
   enzyme: D-serine ammonia-lyase (pyruvate-forming), encoded by Bol045232
2. 2-aminoprop-2-enoate => 2-iminopropanoate (RXN-15124; spontaneous)
3. 2-iminopropanoate + H2O => pyruvate + ammonium (EC 3.5.99.10; RXN-15127; spontaneous)
   enzyme: 2-iminopropanoate deaminase, encoded by Bol026656, Bol004724, Bol018844, Bol018843, Bol018842

Genes (6): Bol045232, Bol026656, Bol004724, Bol018844, Bol018843, Bol018842

Identifier: PWY0-1535
Pathway class: D-Amino Acid Degradation
Part of: D-serine metabolism
Linked pathways: D-serine -> serine racemization
Evidence in the reference record: experimental
